Organism: Rattus norvegicus (translated from human by orthology)
Evidence: text mining, prediction, high-throughput screens or automatic expansion of pathway diagrams; not curated as such by hand

Text-mined or predicted regulation:
- Insr acts on [this gene product] [NetworKIN; PMID 17570479]
- Prkcb (Protein kinase C beta type) acts on [this gene product] [NetworKIN; PMID 17570479]
- Prkdc acts on [this gene product] [NetworKIN; PMID 17570479]
- Rps6ka3 acts on [this gene product] [NetworKIN; PMID 17570479]
- Src (Proto-oncogene tyrosine-protein kinase Src) acts on [this gene product] [NetworKIN; PMID 17570479]
- Runx1 regulates transcription of [this gene product] [PAZAR, DoRothEA confidence D; PMID 20019798]
- Transcription factors without a cited paper, each regulates transcription of [this gene product]: A0A0G2JXN7, A0A8I6AKC1, A6HIJ2, Atf2, Batf, Bcl11a, Bcl6, Bhlhe40, Crem, Ebf1, Etv6, Foxm1, Foxo1, Gtf2b, Maf, Mef2a, Mef2c, Nfatc1, Nfic, Nfkb1, Nfkb2, Pax5, Rbpj, Rela, Relb, Runx3, Smad5, Tcf3, Tcf7, Terf1, Yy1, Zfp318 [ReMap, DoRothEA confidence D]; A0A8I5ZMQ8, Fos, Tfap2c [ENCODE-distal, PAZAR, DoRothEA confidence D]; A6HJ62, Foxp1, Kmt2a [ARACNe-GTEx, ReMap, DoRothEA confidence C]; A6HJD2, A6K2T4, Cebpb, Ep300, Jun, Jund, Max, Myc, Rad21, Smarcc1, Smc3, Tfap2a [ENCODE-distal]; Egr1, Ets1, Foxa1, Gata2, Gata3, Tal1, Zfp263 [PAZAR, DoRothEA confidence D]; Hnf4a [JASPAR, PAZAR, DoRothEA confidence C]; Mitf [ARACNe-GTEx, PAZAR, DoRothEA confidence D]; Prdm1 [ENCODE-distal, ReMap, DoRothEA confidence D]; Spi1 [JASPAR, PAZAR, ReMap, DoRothEA confidence B]

Target: Fnbp1
Identifier: A0A8I6GFT9